One subsystem of modelHpoBIGG (hanpo-GEM), a genome-scale metabolic model of Ogataea polymorpha: 557 reactions and 34 genes (part 2 of 5).

- dihydroxyacetone phosphate + stearoyl-CoA → CoA + acylglycerone phosphate (18:0) in the lipid particle. dihydroxyacetone phosphate acyltransferase (18:0), lipid particle (EC 2.3.1.15, 2.3.1.42), encoded by Hanpo2_15991 or Hanpo2_16530. PMID 22345606. Included by getModelFromHomology
- dihydroxyacetone phosphate + oleoyl-CoA → CoA + acylglycerone phosphate (18:1) in the lipid particle. dihydroxyacetone phosphate acyltransferase (18:1), lipid particle (EC 2.3.1.15, 2.3.1.42), encoded by Hanpo2_15991 or Hanpo2_16530. PMID 22345606. Included by getModelFromHomology
- phosphatidate (1-16:0, 2-16:1) + CTP + H+ ⇌ diphosphate + CDP-diacylglycerol (1-16:0, 2-16:1) in the mitochondrial membrane. CDP-diacylglycerol synthase (1-16:0, 2-16:1), mitochondrial membrane (EC 2.7.7.41), encoded by Hanpo2_80848. PMID 22345606. Included by getModelFromHomology
- CDP-diacylglycerol (1-16:0, 2-16:1) + glycerol 3-phosphate → H+ + CMP + 3-(3-sn-phosphatidyl)-sn-glycerol 1-phosphate (1-16:0, 2-16:1) in the mitochondrial membrane. phosphatidylglycerolphosphate synthase (1-16:0, 2-16:1), mitochondrial membrane (EC 2.7.8.5), encoded by Hanpo2_49985. PMID 22345606. Included by getModelFromHomology
- 3-(3-sn-phosphatidyl)-sn-glycerol 1-phosphate (1-16:0, 2-16:1) + H2O → phosphatidylglycerol (1-16:0, 2-16:1) + phosphate in the mitochondrial membrane. PGP phosphatase (1-16:0, 2-16:1), mitochondrial membrane (EC 3.1.3.27), encoded by Hanpo2_16832. PMID 22345606. Included by getModelFromHomology
- CDP-diacylglycerol (1-16:0, 2-16:1) + phosphatidylglycerol (1-16:0, 2-16:1) → H+ + CMP + cardiolipin (1-16:0, 2-16:1, 3-16:0, 4-16:1) in the mitochondrial membrane. CL synthase (1-16:0, 2-16:1, 3-16:0, 4-16:1), mitochondrial membrane (EC 2.7.8.41), encoded by Hanpo2_97158. PMID 22345606. Included by getModelFromHomology
- H2O + cardiolipin (1-16:0, 2-16:1, 3-16:0, 4-16:1) → H+ + monolysocardiolipin (2-16:1, 3-16:0, 4-16:1) + palmitate in the mitochondrial membrane. CL (1-16:0, 2-16:1, 3-16:0, 4-16:1) phospholipase (1-position), mitochondrial membrane (EC 3.5.1.-), encoded by Hanpo2_44972. PMID 22345606. Included by getModelFromHomology
- monolysocardiolipin (2-16:1, 3-16:0, 4-16:1) + phosphatidylcholine (1-16:0, 2-16:1) ⇌ cardiolipin (1-16:1, 2-16:1, 3-16:0, 4-16:1) + 1-acylglycerophosphocholine (16:0) in the mitochondrial membrane. MLCL (2-16:1, 3-16:0, 4-16:1):PC (1-16:0, 2-16:1) acyltransferase, mitochondrial membrane (EC 2.3.1.23), encoded by Hanpo2_17521. PMID 22345606. Included by getModelFromHomology
- H2O + cardiolipin (1-16:1, 2-16:1, 3-16:0, 4-16:1) → H+ + palmitate + monolysocardiolipin (1-16:1, 2-16:1, 4-16:1) in the mitochondrial membrane. CL (1-16:1, 2-16:1, 3-16:0, 4-16:1) phospholipase (3-position), mitochondrial membrane (EC 3.5.1.-), encoded by Hanpo2_44972. PMID 22345606. Included by getModelFromHomology
- monolysocardiolipin (1-16:1, 2-16:1, 4-16:1) + phosphatidylcholine (1-16:0, 2-16:1) ⇌ cardiolipin (1-16:1, 2-16:1, 3-16:1, 4-16:1) + 1-acylglycerophosphocholine (16:0) in the mitochondrial membrane. MLCL (1-16:1, 2-16:1, 4-16:1):PC (1-16:0, 2-16:1) acyltransferase, mitochondrial membrane (EC 2.3.1.23), encoded by Hanpo2_17521. PMID 22345606. Included by getModelFromHomology
- monolysocardiolipin (2-16:1, 3-16:1, 4-16:1) + phosphatidylcholine (1-16:0, 2-16:1) ⇌ cardiolipin (1-16:1, 2-16:1, 3-16:1, 4-16:1) + 1-acylglycerophosphocholine (16:0) in the mitochondrial membrane. MLCL (2-16:1, 3-16:1, 4-16:1):PC (1-16:0, 2-16:1) acyltransferase, mitochondrial membrane (EC 2.3.1.23), encoded by Hanpo2_17521. PMID 22345606. Included by getModelFromHomology
- monolysocardiolipin (2-16:1, 3-16:1, 4-16:1) + phosphatidylcholine (1-16:1, 2-16:1) ⇌ cardiolipin (1-16:1, 2-16:1, 3-16:1, 4-16:1) + 1-acylglycerophosphocholine (16:1) in the mitochondrial membrane. MLCL (2-16:1, 3-16:1, 4-16:1):PC (1-16:1, 2-16:1) acyltransferase, mitochondrial membrane (EC 2.3.1.23), encoded by Hanpo2_17521. PMID 22345606. Included by getModelFromHomology
- monolysocardiolipin (2-16:1, 3-16:1, 4-16:1) + phosphatidylcholine (1-18:0, 2-16:1) ⇌ cardiolipin (1-16:1, 2-16:1, 3-16:1, 4-16:1) + 1-acylglycerophosphocholine (18:0) in the mitochondrial membrane. MLCL (2-16:1, 3-16:1, 4-16:1):PC (1-18:0, 2-16:1) acyltransferase, mitochondrial membrane (EC 2.3.1.23), encoded by Hanpo2_17521. PMID 22345606. Included by getModelFromHomology
- monolysocardiolipin (2-16:1, 3-16:1, 4-16:1) + phosphatidylcholine (1-18:1, 2-16:1) ⇌ cardiolipin (1-16:1, 2-16:1, 3-16:1, 4-16:1) + 1-acylglycerophosphocholine (18:1) in the mitochondrial membrane. MLCL (2-16:1, 3-16:1, 4-16:1):PC (1-18:1, 2-16:1) acyltransferase, mitochondrial membrane (EC 2.3.1.23), encoded by Hanpo2_17521. PMID 22345606. Included by getModelFromHomology
- monolysocardiolipin (1-16:1, 2-16:1, 4-16:1) + phosphatidylcholine (1-16:1, 2-16:1) ⇌ cardiolipin (1-16:1, 2-16:1, 3-16:1, 4-16:1) + 1-acylglycerophosphocholine (16:1) in the mitochondrial membrane. MLCL (1-16:1, 2-16:1, 4-16:1):PC (1-16:1, 2-16:1) acyltransferase, mitochondrial membrane (EC 2.3.1.23), encoded by Hanpo2_17521. PMID 22345606. Included by getModelFromHomology
- monolysocardiolipin (1-16:1, 2-16:1, 4-16:1) + phosphatidylcholine (1-18:0, 2-16:1) ⇌ cardiolipin (1-16:1, 2-16:1, 3-16:1, 4-16:1) + 1-acylglycerophosphocholine (18:0) in the mitochondrial membrane. MLCL (1-16:1, 2-16:1, 4-16:1):PC (1-18:0, 2-16:1) acyltransferase, mitochondrial membrane (EC 2.3.1.23), encoded by Hanpo2_17521. PMID 22345606. Included by getModelFromHomology
- monolysocardiolipin (1-16:1, 2-16:1, 4-16:1) + phosphatidylcholine (1-18:1, 2-16:1) ⇌ cardiolipin (1-16:1, 2-16:1, 3-16:1, 4-16:1) + 1-acylglycerophosphocholine (18:1) in the mitochondrial membrane. MLCL (1-16:1, 2-16:1, 4-16:1):PC (1-18:1, 2-16:1) acyltransferase, mitochondrial membrane (EC 2.3.1.23), encoded by Hanpo2_17521. PMID 22345606. Included by getModelFromHomology
- monolysocardiolipin (2-16:1, 3-16:0, 4-16:1) + phosphatidylcholine (1-18:1, 2-16:1) ⇌ cardiolipin (1-16:1, 2-16:1, 3-16:0, 4-16:1) + 1-acylglycerophosphocholine (18:1) in the mitochondrial membrane. MLCL (2-16:1, 3-16:0, 4-16:1):PC (1-18:1, 2-16:1) acyltransferase, mitochondrial membrane (EC 2.3.1.23), encoded by Hanpo2_17521. PMID 22345606. Included by getModelFromHomology
- monolysocardiolipin (2-16:1, 3-16:0, 4-16:1) + phosphatidylcholine (1-16:1, 2-16:1) ⇌ cardiolipin (1-16:1, 2-16:1, 3-16:0, 4-16:1) + 1-acylglycerophosphocholine (16:1) in the mitochondrial membrane. MLCL (2-16:1, 3-16:0, 4-16:1):PC (1-16:1, 2-16:1) acyltransferase, mitochondrial membrane (EC 2.3.1.23), encoded by Hanpo2_17521. PMID 22345606. Included by getModelFromHomology
- monolysocardiolipin (2-16:1, 3-16:0, 4-16:1) + phosphatidylcholine (1-18:0, 2-16:1) ⇌ cardiolipin (1-16:1, 2-16:1, 3-16:0, 4-16:1) + 1-acylglycerophosphocholine (18:0) in the mitochondrial membrane. MLCL (2-16:1, 3-16:0, 4-16:1):PC (1-18:0, 2-16:1) acyltransferase, mitochondrial membrane (EC 2.3.1.23), encoded by Hanpo2_17521. PMID 22345606. Included by getModelFromHomology
- monolysocardiolipin (2-16:1, 3-16:0, 4-16:1) + phosphatidylcholine (1-18:0, 2-18:1) ⇌ cardiolipin (1-18:1, 2-16:1, 3-16:0, 4-16:1) + 1-acylglycerophosphocholine (18:0) in the mitochondrial membrane. MLCL (2-16:1, 3-16:0, 4-16:1):PC (1-18:0, 2-18:1) acyltransferase, mitochondrial membrane (EC 2.3.1.23), encoded by Hanpo2_17521. PMID 22345606. Included by getModelFromHomology
- H2O + cardiolipin (1-18:1, 2-16:1, 3-16:0, 4-16:1) → H+ + palmitate + monolysocardiolipin (1-18:1, 2-16:1, 4-16:1) in the mitochondrial membrane. CL (1-18:1, 2-16:1, 3-16:0, 4-16:1) phospholipase (3-position), mitochondrial membrane (EC 3.5.1.-), encoded by Hanpo2_44972. PMID 22345606. Included by getModelFromHomology
- monolysocardiolipin (1-18:1, 2-16:1, 4-16:1) + phosphatidylcholine (1-16:0, 2-16:1) ⇌ cardiolipin (1-18:1, 2-16:1, 3-16:1, 4-16:1) + 1-acylglycerophosphocholine (16:0) in the mitochondrial membrane. MLCL (1-18:1, 2-16:1, 4-16:1):PC (1-16:0, 2-16:1) acyltransferase, mitochondrial membrane (EC 2.3.1.23), encoded by Hanpo2_17521. PMID 22345606. Included by getModelFromHomology
- monolysocardiolipin (2-16:1, 3-16:1, 4-16:1) + phosphatidylcholine (1-16:0, 2-18:1) ⇌ cardiolipin (1-18:1, 2-16:1, 3-16:1, 4-16:1) + 1-acylglycerophosphocholine (16:0) in the mitochondrial membrane. MLCL (2-16:1, 3-16:1, 4-16:1):PC (1-16:0, 2-18:1) acyltransferase, mitochondrial membrane (EC 2.3.1.23), encoded by Hanpo2_17521. PMID 22345606. Included by getModelFromHomology
- monolysocardiolipin (2-16:1, 3-16:1, 4-16:1) + phosphatidylcholine (1-16:1, 2-18:1) ⇌ cardiolipin (1-18:1, 2-16:1, 3-16:1, 4-16:1) + 1-acylglycerophosphocholine (16:1) in the mitochondrial membrane. MLCL (2-16:1, 3-16:1, 4-16:1):PC (1-16:1, 2-18:1) acyltransferase, mitochondrial membrane (EC 2.3.1.23), encoded by Hanpo2_17521. PMID 22345606. Included by getModelFromHomology
- monolysocardiolipin (2-16:1, 3-16:1, 4-16:1) + phosphatidylcholine (1-18:0, 2-18:1) ⇌ cardiolipin (1-18:1, 2-16:1, 3-16:1, 4-16:1) + 1-acylglycerophosphocholine (18:0) in the mitochondrial membrane. MLCL (2-16:1, 3-16:1, 4-16:1):PC (1-18:0, 2-18:1) acyltransferase, mitochondrial membrane (EC 2.3.1.23), encoded by Hanpo2_17521. PMID 22345606. Included by getModelFromHomology
- monolysocardiolipin (2-16:1, 3-16:1, 4-16:1) + phosphatidylcholine (1-18:1, 2-18:1) ⇌ cardiolipin (1-18:1, 2-16:1, 3-16:1, 4-16:1) + 1-acylglycerophosphocholine (18:1) in the mitochondrial membrane. MLCL (2-16:1, 3-16:1, 4-16:1):PC (1-18:1, 2-18:1) acyltransferase, mitochondrial membrane (EC 2.3.1.23), encoded by Hanpo2_17521. PMID 22345606. Included by getModelFromHomology
- monolysocardiolipin (1-18:1, 2-16:1, 4-16:1) + phosphatidylcholine (1-16:1, 2-16:1) ⇌ cardiolipin (1-18:1, 2-16:1, 3-16:1, 4-16:1) + 1-acylglycerophosphocholine (16:1) in the mitochondrial membrane. MLCL (1-18:1, 2-16:1, 4-16:1):PC (1-16:1, 2-16:1) acyltransferase, mitochondrial membrane (EC 2.3.1.23), encoded by Hanpo2_17521. PMID 22345606. Included by getModelFromHomology
- monolysocardiolipin (1-18:1, 2-16:1, 4-16:1) + phosphatidylcholine (1-18:0, 2-16:1) ⇌ cardiolipin (1-18:1, 2-16:1, 3-16:1, 4-16:1) + 1-acylglycerophosphocholine (18:0) in the mitochondrial membrane. MLCL (1-18:1, 2-16:1, 4-16:1):PC (1-18:0, 2-16:1) acyltransferase, mitochondrial membrane (EC 2.3.1.23), encoded by Hanpo2_17521. PMID 22345606. Included by getModelFromHomology
- monolysocardiolipin (1-18:1, 2-16:1, 4-16:1) + phosphatidylcholine (1-18:1, 2-16:1) ⇌ cardiolipin (1-18:1, 2-16:1, 3-16:1, 4-16:1) + 1-acylglycerophosphocholine (18:1) in the mitochondrial membrane. MLCL (1-18:1, 2-16:1, 4-16:1):PC (1-18:1, 2-16:1) acyltransferase, mitochondrial membrane (EC 2.3.1.23), encoded by Hanpo2_17521. PMID 22345606. Included by getModelFromHomology
- monolysocardiolipin (2-16:1, 3-16:0, 4-16:1) + phosphatidylcholine (1-18:1, 2-18:1) ⇌ cardiolipin (1-18:1, 2-16:1, 3-16:0, 4-16:1) + 1-acylglycerophosphocholine (18:1) in the mitochondrial membrane. MLCL (2-16:1, 3-16:0, 4-16:1):PC (1-18:1, 2-18:1) acyltransferase, mitochondrial membrane (EC 2.3.1.23), encoded by Hanpo2_17521. PMID 22345606. Included by getModelFromHomology
- monolysocardiolipin (2-16:1, 3-16:0, 4-16:1) + phosphatidylcholine (1-16:0, 2-18:1) ⇌ cardiolipin (1-18:1, 2-16:1, 3-16:0, 4-16:1) + 1-acylglycerophosphocholine (16:0) in the mitochondrial membrane. MLCL (2-16:1, 3-16:0, 4-16:1):PC (1-16:0, 2-18:1) acyltransferase, mitochondrial membrane (EC 2.3.1.23), encoded by Hanpo2_17521. PMID 22345606. Included by getModelFromHomology
- monolysocardiolipin (2-16:1, 3-16:0, 4-16:1) + phosphatidylcholine (1-16:1, 2-18:1) ⇌ cardiolipin (1-18:1, 2-16:1, 3-16:0, 4-16:1) + 1-acylglycerophosphocholine (16:1) in the mitochondrial membrane. MLCL (2-16:1, 3-16:0, 4-16:1):PC (1-16:1, 2-18:1) acyltransferase, mitochondrial membrane (EC 2.3.1.23), encoded by Hanpo2_17521. PMID 22345606. Included by getModelFromHomology
- monolysocardiolipin (2-16:1, 3-18:0, 4-16:1) + phosphatidylcholine (1-16:1, 2-16:1) ⇌ cardiolipin (1-16:1, 2-16:1, 3-18:0, 4-16:1) + 1-acylglycerophosphocholine (16:1) in the mitochondrial membrane. MLCL (2-16:1, 3-18:0, 4-16:1):PC (1-16:1, 2-16:1) acyltransferase, mitochondrial membrane (EC 2.3.1.23), encoded by Hanpo2_17521. PMID 22345606. Included by getModelFromHomology
- H2O + cardiolipin (1-16:1, 2-16:1, 3-18:0, 4-16:1) → H+ + stearate + monolysocardiolipin (1-16:1, 2-16:1, 4-16:1) in the mitochondrial membrane. CL (1-16:1, 2-16:1, 3-18:0, 4-16:1) phospholipase (3-position), mitochondrial membrane (EC 3.5.1.-), encoded by Hanpo2_44972. PMID 22345606. Included by getModelFromHomology
- monolysocardiolipin (1-16:1, 2-16:1, 4-16:1) + phosphatidylcholine (1-16:0, 2-18:1) ⇌ cardiolipin (1-16:1, 2-16:1, 3-18:1, 4-16:1) + 1-acylglycerophosphocholine (16:0) in the mitochondrial membrane. MLCL (1-16:1, 2-16:1, 4-16:1):PC (1-16:0, 2-18:1) acyltransferase, mitochondrial membrane (EC 2.3.1.23), encoded by Hanpo2_17521. PMID 22345606. Included by getModelFromHomology
- monolysocardiolipin (2-16:1, 3-18:1, 4-16:1) + phosphatidylcholine (1-16:0, 2-16:1) ⇌ cardiolipin (1-16:1, 2-16:1, 3-18:1, 4-16:1) + 1-acylglycerophosphocholine (16:0) in the mitochondrial membrane. MLCL (2-16:1, 3-18:1, 4-16:1):PC (1-16:0, 2-16:1) acyltransferase, mitochondrial membrane (EC 2.3.1.23), encoded by Hanpo2_17521. PMID 22345606. Included by getModelFromHomology
- monolysocardiolipin (2-16:1, 3-18:1, 4-16:1) + phosphatidylcholine (1-16:1, 2-16:1) ⇌ cardiolipin (1-16:1, 2-16:1, 3-18:1, 4-16:1) + 1-acylglycerophosphocholine (16:1) in the mitochondrial membrane. MLCL (2-16:1, 3-18:1, 4-16:1):PC (1-16:1, 2-16:1) acyltransferase, mitochondrial membrane (EC 2.3.1.23), encoded by Hanpo2_17521. PMID 22345606. Included by getModelFromHomology
- monolysocardiolipin (2-16:1, 3-18:1, 4-16:1) + phosphatidylcholine (1-18:0, 2-16:1) ⇌ cardiolipin (1-16:1, 2-16:1, 3-18:1, 4-16:1) + 1-acylglycerophosphocholine (18:0) in the mitochondrial membrane. MLCL (2-16:1, 3-18:1, 4-16:1):PC (1-18:0, 2-16:1) acyltransferase, mitochondrial membrane (EC 2.3.1.23), encoded by Hanpo2_17521. PMID 22345606. Included by getModelFromHomology
- monolysocardiolipin (2-16:1, 3-18:1, 4-16:1) + phosphatidylcholine (1-18:1, 2-16:1) ⇌ cardiolipin (1-16:1, 2-16:1, 3-18:1, 4-16:1) + 1-acylglycerophosphocholine (18:1) in the mitochondrial membrane. MLCL (2-16:1, 3-18:1, 4-16:1):PC (1-18:1, 2-16:1) acyltransferase, mitochondrial membrane (EC 2.3.1.23), encoded by Hanpo2_17521. PMID 22345606. Included by getModelFromHomology
- monolysocardiolipin (1-16:1, 2-16:1, 4-16:1) + phosphatidylcholine (1-16:1, 2-18:1) ⇌ cardiolipin (1-16:1, 2-16:1, 3-18:1, 4-16:1) + 1-acylglycerophosphocholine (16:1) in the mitochondrial membrane. MLCL (1-16:1, 2-16:1, 4-16:1):PC (1-16:1, 2-18:1) acyltransferase, mitochondrial membrane (EC 2.3.1.23), encoded by Hanpo2_17521. PMID 22345606. Included by getModelFromHomology
- monolysocardiolipin (1-16:1, 2-16:1, 4-16:1) + phosphatidylcholine (1-18:0, 2-18:1) ⇌ cardiolipin (1-16:1, 2-16:1, 3-18:1, 4-16:1) + 1-acylglycerophosphocholine (18:0) in the mitochondrial membrane. MLCL (1-16:1, 2-16:1, 4-16:1):PC (1-18:0, 2-18:1) acyltransferase, mitochondrial membrane (EC 2.3.1.23), encoded by Hanpo2_17521. PMID 22345606. Included by getModelFromHomology
- monolysocardiolipin (1-16:1, 2-16:1, 4-16:1) + phosphatidylcholine (1-18:1, 2-18:1) ⇌ cardiolipin (1-16:1, 2-16:1, 3-18:1, 4-16:1) + 1-acylglycerophosphocholine (18:1) in the mitochondrial membrane. MLCL (1-16:1, 2-16:1, 4-16:1):PC (1-18:1, 2-18:1) acyltransferase, mitochondrial membrane (EC 2.3.1.23), encoded by Hanpo2_17521. PMID 22345606. Included by getModelFromHomology
- monolysocardiolipin (2-16:1, 3-18:0, 4-16:1) + phosphatidylcholine (1-18:1, 2-16:1) ⇌ cardiolipin (1-16:1, 2-16:1, 3-18:0, 4-16:1) + 1-acylglycerophosphocholine (18:1) in the mitochondrial membrane. MLCL (2-16:1, 3-18:0, 4-16:1):PC (1-18:1, 2-16:1) acyltransferase, mitochondrial membrane (EC 2.3.1.23), encoded by Hanpo2_17521. PMID 22345606. Included by getModelFromHomology
- monolysocardiolipin (2-16:1, 3-18:0, 4-16:1) + phosphatidylcholine (1-16:0, 2-16:1) ⇌ cardiolipin (1-16:1, 2-16:1, 3-18:0, 4-16:1) + 1-acylglycerophosphocholine (16:0) in the mitochondrial membrane. MLCL (2-16:1, 3-18:0, 4-16:1):PC (1-16:0, 2-16:1) acyltransferase, mitochondrial membrane (EC 2.3.1.23), encoded by Hanpo2_17521. PMID 22345606. Included by getModelFromHomology
- monolysocardiolipin (2-16:1, 3-18:0, 4-16:1) + phosphatidylcholine (1-18:0, 2-16:1) ⇌ cardiolipin (1-16:1, 2-16:1, 3-18:0, 4-16:1) + 1-acylglycerophosphocholine (18:0) in the mitochondrial membrane. MLCL (2-16:1, 3-18:0, 4-16:1):PC (1-18:0, 2-16:1) acyltransferase, mitochondrial membrane (EC 2.3.1.23), encoded by Hanpo2_17521. PMID 22345606. Included by getModelFromHomology
- monolysocardiolipin (2-16:1, 3-18:0, 4-16:1) + phosphatidylcholine (1-18:0, 2-18:1) ⇌ cardiolipin (1-18:1, 2-16:1, 3-18:0, 4-16:1) + 1-acylglycerophosphocholine (18:0) in the mitochondrial membrane. MLCL (2-16:1, 3-18:0, 4-16:1):PC (1-18:0, 2-18:1) acyltransferase, mitochondrial membrane (EC 2.3.1.23), encoded by Hanpo2_17521. PMID 22345606. Included by getModelFromHomology
- H2O + cardiolipin (1-18:1, 2-16:1, 3-18:0, 4-16:1) → H+ + stearate + monolysocardiolipin (1-18:1, 2-16:1, 4-16:1) in the mitochondrial membrane. CL (1-18:1, 2-16:1, 3-18:0, 4-16:1) phospholipase (3-position), mitochondrial membrane (EC 3.5.1.-), encoded by Hanpo2_44972. PMID 22345606. Included by getModelFromHomology
- monolysocardiolipin (1-18:1, 2-16:1, 4-16:1) + phosphatidylcholine (1-16:0, 2-18:1) ⇌ cardiolipin (1-18:1, 2-16:1, 3-18:1, 4-16:1) + 1-acylglycerophosphocholine (16:0) in the mitochondrial membrane. MLCL (1-18:1, 2-16:1, 4-16:1):PC (1-16:0, 2-18:1) acyltransferase, mitochondrial membrane (EC 2.3.1.23), encoded by Hanpo2_17521. PMID 22345606. Included by getModelFromHomology
- monolysocardiolipin (2-16:1, 3-18:1, 4-16:1) + phosphatidylcholine (1-16:0, 2-18:1) ⇌ cardiolipin (1-18:1, 2-16:1, 3-18:1, 4-16:1) + 1-acylglycerophosphocholine (16:0) in the mitochondrial membrane. MLCL (2-16:1, 3-18:1, 4-16:1):PC (1-16:0, 2-18:1) acyltransferase, mitochondrial membrane (EC 2.3.1.23), encoded by Hanpo2_17521. PMID 22345606. Included by getModelFromHomology
- monolysocardiolipin (2-16:1, 3-18:1, 4-16:1) + phosphatidylcholine (1-16:1, 2-18:1) ⇌ cardiolipin (1-18:1, 2-16:1, 3-18:1, 4-16:1) + 1-acylglycerophosphocholine (16:1) in the mitochondrial membrane. MLCL (2-16:1, 3-18:1, 4-16:1):PC (1-16:1, 2-18:1) acyltransferase, mitochondrial membrane (EC 2.3.1.23), encoded by Hanpo2_17521. PMID 22345606. Included by getModelFromHomology
- monolysocardiolipin (2-16:1, 3-18:1, 4-16:1) + phosphatidylcholine (1-18:0, 2-18:1) ⇌ cardiolipin (1-18:1, 2-16:1, 3-18:1, 4-16:1) + 1-acylglycerophosphocholine (18:0) in the mitochondrial membrane. MLCL (2-16:1, 3-18:1, 4-16:1):PC (1-18:0, 2-18:1) acyltransferase, mitochondrial membrane (EC 2.3.1.23), encoded by Hanpo2_17521. PMID 22345606. Included by getModelFromHomology
- monolysocardiolipin (2-16:1, 3-18:1, 4-16:1) + phosphatidylcholine (1-18:1, 2-18:1) ⇌ cardiolipin (1-18:1, 2-16:1, 3-18:1, 4-16:1) + 1-acylglycerophosphocholine (18:1) in the mitochondrial membrane. MLCL (2-16:1, 3-18:1, 4-16:1):PC (1-18:1, 2-18:1) acyltransferase, mitochondrial membrane (EC 2.3.1.23), encoded by Hanpo2_17521. PMID 22345606. Included by getModelFromHomology
- monolysocardiolipin (1-18:1, 2-16:1, 4-16:1) + phosphatidylcholine (1-16:1, 2-18:1) ⇌ cardiolipin (1-18:1, 2-16:1, 3-18:1, 4-16:1) + 1-acylglycerophosphocholine (16:1) in the mitochondrial membrane. MLCL (1-18:1, 2-16:1, 4-16:1):PC (1-16:1, 2-18:1) acyltransferase, mitochondrial membrane (EC 2.3.1.23), encoded by Hanpo2_17521. PMID 22345606. Included by getModelFromHomology
- monolysocardiolipin (1-18:1, 2-16:1, 4-16:1) + phosphatidylcholine (1-18:0, 2-18:1) ⇌ cardiolipin (1-18:1, 2-16:1, 3-18:1, 4-16:1) + 1-acylglycerophosphocholine (18:0) in the mitochondrial membrane. MLCL (1-18:1, 2-16:1, 4-16:1):PC (1-18:0, 2-18:1) acyltransferase, mitochondrial membrane (EC 2.3.1.23), encoded by Hanpo2_17521. PMID 22345606. Included by getModelFromHomology
- monolysocardiolipin (1-18:1, 2-16:1, 4-16:1) + phosphatidylcholine (1-18:1, 2-18:1) ⇌ cardiolipin (1-18:1, 2-16:1, 3-18:1, 4-16:1) + 1-acylglycerophosphocholine (18:1) in the mitochondrial membrane. MLCL (1-18:1, 2-16:1, 4-16:1):PC (1-18:1, 2-18:1) acyltransferase, mitochondrial membrane (EC 2.3.1.23), encoded by Hanpo2_17521. PMID 22345606. Included by getModelFromHomology
- monolysocardiolipin (2-16:1, 3-18:0, 4-16:1) + phosphatidylcholine (1-18:1, 2-18:1) ⇌ cardiolipin (1-18:1, 2-16:1, 3-18:0, 4-16:1) + 1-acylglycerophosphocholine (18:1) in the mitochondrial membrane. MLCL (2-16:1, 3-18:0, 4-16:1):PC (1-18:1, 2-18:1) acyltransferase, mitochondrial membrane (EC 2.3.1.23), encoded by Hanpo2_17521. PMID 22345606. Included by getModelFromHomology
- monolysocardiolipin (2-16:1, 3-18:0, 4-16:1) + phosphatidylcholine (1-16:0, 2-18:1) ⇌ cardiolipin (1-18:1, 2-16:1, 3-18:0, 4-16:1) + 1-acylglycerophosphocholine (16:0) in the mitochondrial membrane. MLCL (2-16:1, 3-18:0, 4-16:1):PC (1-16:0, 2-18:1) acyltransferase, mitochondrial membrane (EC 2.3.1.23), encoded by Hanpo2_17521. PMID 22345606. Included by getModelFromHomology
- monolysocardiolipin (2-16:1, 3-18:0, 4-16:1) + phosphatidylcholine (1-16:1, 2-18:1) ⇌ cardiolipin (1-18:1, 2-16:1, 3-18:0, 4-16:1) + 1-acylglycerophosphocholine (16:1) in the mitochondrial membrane. MLCL (2-16:1, 3-18:0, 4-16:1):PC (1-16:1, 2-18:1) acyltransferase, mitochondrial membrane (EC 2.3.1.23), encoded by Hanpo2_17521. PMID 22345606. Included by getModelFromHomology
- monolysocardiolipin (2-16:1, 3-16:0, 4-18:1) + phosphatidylcholine (1-16:1, 2-16:1) ⇌ cardiolipin (1-16:1, 2-16:1, 3-16:0, 4-18:1) + 1-acylglycerophosphocholine (16:1) in the mitochondrial membrane. MLCL (2-16:1, 3-16:0, 4-18:1):PC (1-16:1, 2-16:1) acyltransferase, mitochondrial membrane (EC 2.3.1.23), encoded by Hanpo2_17521. PMID 22345606. Included by getModelFromHomology
- H2O + cardiolipin (1-16:1, 2-16:1, 3-16:0, 4-18:1) → H+ + palmitate + monolysocardiolipin (1-16:1, 2-16:1, 4-18:1) in the mitochondrial membrane. CL (1-16:1, 2-16:1, 3-16:0, 4-18:1) phospholipase (3-position), mitochondrial membrane (EC 3.5.1.-), encoded by Hanpo2_44972. PMID 22345606. Included by getModelFromHomology
- monolysocardiolipin (1-16:1, 2-16:1, 4-18:1) + phosphatidylcholine (1-16:0, 2-16:1) ⇌ cardiolipin (1-16:1, 2-16:1, 3-16:1, 4-18:1) + 1-acylglycerophosphocholine (16:0) in the mitochondrial membrane. MLCL (1-16:1, 2-16:1, 4-18:1):PC (1-16:0, 2-16:1) acyltransferase, mitochondrial membrane (EC 2.3.1.23), encoded by Hanpo2_17521. PMID 22345606. Included by getModelFromHomology
- monolysocardiolipin (2-16:1, 3-16:1, 4-18:1) + phosphatidylcholine (1-16:0, 2-16:1) ⇌ cardiolipin (1-16:1, 2-16:1, 3-16:1, 4-18:1) + 1-acylglycerophosphocholine (16:0) in the mitochondrial membrane. MLCL (2-16:1, 3-16:1, 4-18:1):PC (1-16:0, 2-16:1) acyltransferase, mitochondrial membrane (EC 2.3.1.23), encoded by Hanpo2_17521. PMID 22345606. Included by getModelFromHomology
- monolysocardiolipin (2-16:1, 3-16:1, 4-18:1) + phosphatidylcholine (1-16:1, 2-16:1) ⇌ cardiolipin (1-16:1, 2-16:1, 3-16:1, 4-18:1) + 1-acylglycerophosphocholine (16:1) in the mitochondrial membrane. MLCL (2-16:1, 3-16:1, 4-18:1):PC (1-16:1, 2-16:1) acyltransferase, mitochondrial membrane (EC 2.3.1.23), encoded by Hanpo2_17521. PMID 22345606. Included by getModelFromHomology
- monolysocardiolipin (2-16:1, 3-16:1, 4-18:1) + phosphatidylcholine (1-18:0, 2-16:1) ⇌ cardiolipin (1-16:1, 2-16:1, 3-16:1, 4-18:1) + 1-acylglycerophosphocholine (18:0) in the mitochondrial membrane. MLCL (2-16:1, 3-16:1, 4-18:1):PC (1-18:0, 2-16:1) acyltransferase, mitochondrial membrane (EC 2.3.1.23), encoded by Hanpo2_17521. PMID 22345606. Included by getModelFromHomology
- monolysocardiolipin (2-16:1, 3-16:1, 4-18:1) + phosphatidylcholine (1-18:1, 2-16:1) ⇌ cardiolipin (1-16:1, 2-16:1, 3-16:1, 4-18:1) + 1-acylglycerophosphocholine (18:1) in the mitochondrial membrane. MLCL (2-16:1, 3-16:1, 4-18:1):PC (1-18:1, 2-16:1) acyltransferase, mitochondrial membrane (EC 2.3.1.23), encoded by Hanpo2_17521. PMID 22345606. Included by getModelFromHomology
- monolysocardiolipin (1-16:1, 2-16:1, 4-18:1) + phosphatidylcholine (1-16:1, 2-16:1) ⇌ cardiolipin (1-16:1, 2-16:1, 3-16:1, 4-18:1) + 1-acylglycerophosphocholine (16:1) in the mitochondrial membrane. MLCL (1-16:1, 2-16:1, 4-18:1):PC (1-16:1, 2-16:1) acyltransferase, mitochondrial membrane (EC 2.3.1.23), encoded by Hanpo2_17521. PMID 22345606. Included by getModelFromHomology
- monolysocardiolipin (1-16:1, 2-16:1, 4-18:1) + phosphatidylcholine (1-18:0, 2-16:1) ⇌ cardiolipin (1-16:1, 2-16:1, 3-16:1, 4-18:1) + 1-acylglycerophosphocholine (18:0) in the mitochondrial membrane. MLCL (1-16:1, 2-16:1, 4-18:1):PC (1-18:0, 2-16:1) acyltransferase, mitochondrial membrane (EC 2.3.1.23), encoded by Hanpo2_17521. PMID 22345606. Included by getModelFromHomology
- monolysocardiolipin (1-16:1, 2-16:1, 4-18:1) + phosphatidylcholine (1-18:1, 2-16:1) ⇌ cardiolipin (1-16:1, 2-16:1, 3-16:1, 4-18:1) + 1-acylglycerophosphocholine (18:1) in the mitochondrial membrane. MLCL (1-16:1, 2-16:1, 4-18:1):PC (1-18:1, 2-16:1) acyltransferase, mitochondrial membrane (EC 2.3.1.23), encoded by Hanpo2_17521. PMID 22345606. Included by getModelFromHomology
- monolysocardiolipin (2-16:1, 3-16:0, 4-18:1) + phosphatidylcholine (1-18:1, 2-16:1) ⇌ cardiolipin (1-16:1, 2-16:1, 3-16:0, 4-18:1) + 1-acylglycerophosphocholine (18:1) in the mitochondrial membrane. MLCL (2-16:1, 3-16:0, 4-18:1):PC (1-18:1, 2-16:1) acyltransferase, mitochondrial membrane (EC 2.3.1.23), encoded by Hanpo2_17521. PMID 22345606. Included by getModelFromHomology
- monolysocardiolipin (2-16:1, 3-16:0, 4-18:1) + phosphatidylcholine (1-16:0, 2-16:1) ⇌ cardiolipin (1-16:1, 2-16:1, 3-16:0, 4-18:1) + 1-acylglycerophosphocholine (16:0) in the mitochondrial membrane. MLCL (2-16:1, 3-16:0, 4-18:1):PC (1-16:0, 2-16:1) acyltransferase, mitochondrial membrane (EC 2.3.1.23), encoded by Hanpo2_17521. PMID 22345606. Included by getModelFromHomology
- monolysocardiolipin (2-16:1, 3-16:0, 4-18:1) + phosphatidylcholine (1-18:0, 2-16:1) ⇌ cardiolipin (1-16:1, 2-16:1, 3-16:0, 4-18:1) + 1-acylglycerophosphocholine (18:0) in the mitochondrial membrane. MLCL (2-16:1, 3-16:0, 4-18:1):PC (1-18:0, 2-16:1) acyltransferase, mitochondrial membrane (EC 2.3.1.23), encoded by Hanpo2_17521. PMID 22345606. Included by getModelFromHomology
- monolysocardiolipin (2-16:1, 3-16:0, 4-18:1) + phosphatidylcholine (1-18:0, 2-18:1) ⇌ cardiolipin (1-18:1, 2-16:1, 3-16:0, 4-18:1) + 1-acylglycerophosphocholine (18:0) in the mitochondrial membrane. MLCL (2-16:1, 3-16:0, 4-18:1):PC (1-18:0, 2-18:1) acyltransferase, mitochondrial membrane (EC 2.3.1.23), encoded by Hanpo2_17521. PMID 22345606. Included by getModelFromHomology
- H2O + cardiolipin (1-18:1, 2-16:1, 3-16:0, 4-18:1) → H+ + palmitate + monolysocardiolipin (1-18:1, 2-16:1, 4-18:1) in the mitochondrial membrane. CL (1-18:1, 2-16:1, 3-16:0, 4-18:1) phospholipase (3-position), mitochondrial membrane (EC 3.5.1.-), encoded by Hanpo2_44972. PMID 22345606. Included by getModelFromHomology
- monolysocardiolipin (1-18:1, 2-16:1, 4-18:1) + phosphatidylcholine (1-16:0, 2-16:1) ⇌ cardiolipin (1-18:1, 2-16:1, 3-16:1, 4-18:1) + 1-acylglycerophosphocholine (16:0) in the mitochondrial membrane. MLCL (1-18:1, 2-16:1, 4-18:1):PC (1-16:0, 2-16:1) acyltransferase, mitochondrial membrane (EC 2.3.1.23), encoded by Hanpo2_17521. PMID 22345606. Included by getModelFromHomology
- monolysocardiolipin (2-16:1, 3-16:1, 4-18:1) + phosphatidylcholine (1-16:0, 2-18:1) ⇌ cardiolipin (1-18:1, 2-16:1, 3-16:1, 4-18:1) + 1-acylglycerophosphocholine (16:0) in the mitochondrial membrane. MLCL (2-16:1, 3-16:1, 4-18:1):PC (1-16:0, 2-18:1) acyltransferase, mitochondrial membrane (EC 2.3.1.23), encoded by Hanpo2_17521. PMID 22345606. Included by getModelFromHomology
- monolysocardiolipin (2-16:1, 3-16:1, 4-18:1) + phosphatidylcholine (1-16:1, 2-18:1) ⇌ cardiolipin (1-18:1, 2-16:1, 3-16:1, 4-18:1) + 1-acylglycerophosphocholine (16:1) in the mitochondrial membrane. MLCL (2-16:1, 3-16:1, 4-18:1):PC (1-16:1, 2-18:1) acyltransferase, mitochondrial membrane (EC 2.3.1.23), encoded by Hanpo2_17521. PMID 22345606. Included by getModelFromHomology
- monolysocardiolipin (2-16:1, 3-16:1, 4-18:1) + phosphatidylcholine (1-18:0, 2-18:1) ⇌ cardiolipin (1-18:1, 2-16:1, 3-16:1, 4-18:1) + 1-acylglycerophosphocholine (18:0) in the mitochondrial membrane. MLCL (2-16:1, 3-16:1, 4-18:1):PC (1-18:0, 2-18:1) acyltransferase, mitochondrial membrane (EC 2.3.1.23), encoded by Hanpo2_17521. PMID 22345606. Included by getModelFromHomology
- monolysocardiolipin (2-16:1, 3-16:1, 4-18:1) + phosphatidylcholine (1-18:1, 2-18:1) ⇌ cardiolipin (1-18:1, 2-16:1, 3-16:1, 4-18:1) + 1-acylglycerophosphocholine (18:1) in the mitochondrial membrane. MLCL (2-16:1, 3-16:1, 4-18:1):PC (1-18:1, 2-18:1) acyltransferase, mitochondrial membrane (EC 2.3.1.23), encoded by Hanpo2_17521. PMID 22345606. Included by getModelFromHomology
- monolysocardiolipin (1-18:1, 2-16:1, 4-18:1) + phosphatidylcholine (1-16:1, 2-16:1) ⇌ cardiolipin (1-18:1, 2-16:1, 3-16:1, 4-18:1) + 1-acylglycerophosphocholine (16:1) in the mitochondrial membrane. MLCL (1-18:1, 2-16:1, 4-18:1):PC (1-16:1, 2-16:1) acyltransferase, mitochondrial membrane (EC 2.3.1.23), encoded by Hanpo2_17521. PMID 22345606. Included by getModelFromHomology
- monolysocardiolipin (1-18:1, 2-16:1, 4-18:1) + phosphatidylcholine (1-18:0, 2-16:1) ⇌ cardiolipin (1-18:1, 2-16:1, 3-16:1, 4-18:1) + 1-acylglycerophosphocholine (18:0) in the mitochondrial membrane. MLCL (1-18:1, 2-16:1, 4-18:1):PC (1-18:0, 2-16:1) acyltransferase, mitochondrial membrane (EC 2.3.1.23), encoded by Hanpo2_17521. PMID 22345606. Included by getModelFromHomology
- monolysocardiolipin (1-18:1, 2-16:1, 4-18:1) + phosphatidylcholine (1-18:1, 2-16:1) ⇌ cardiolipin (1-18:1, 2-16:1, 3-16:1, 4-18:1) + 1-acylglycerophosphocholine (18:1) in the mitochondrial membrane. MLCL (1-18:1, 2-16:1, 4-18:1):PC (1-18:1, 2-16:1) acyltransferase, mitochondrial membrane (EC 2.3.1.23), encoded by Hanpo2_17521. PMID 22345606. Included by getModelFromHomology
- monolysocardiolipin (2-16:1, 3-16:0, 4-18:1) + phosphatidylcholine (1-18:1, 2-18:1) ⇌ cardiolipin (1-18:1, 2-16:1, 3-16:0, 4-18:1) + 1-acylglycerophosphocholine (18:1) in the mitochondrial membrane. MLCL (2-16:1, 3-16:0, 4-18:1):PC (1-18:1, 2-18:1) acyltransferase, mitochondrial membrane (EC 2.3.1.23), encoded by Hanpo2_17521. PMID 22345606. Included by getModelFromHomology
- monolysocardiolipin (2-16:1, 3-16:0, 4-18:1) + phosphatidylcholine (1-16:0, 2-18:1) ⇌ cardiolipin (1-18:1, 2-16:1, 3-16:0, 4-18:1) + 1-acylglycerophosphocholine (16:0) in the mitochondrial membrane. MLCL (2-16:1, 3-16:0, 4-18:1):PC (1-16:0, 2-18:1) acyltransferase, mitochondrial membrane (EC 2.3.1.23), encoded by Hanpo2_17521. PMID 22345606. Included by getModelFromHomology
- monolysocardiolipin (2-16:1, 3-16:0, 4-18:1) + phosphatidylcholine (1-16:1, 2-18:1) ⇌ cardiolipin (1-18:1, 2-16:1, 3-16:0, 4-18:1) + 1-acylglycerophosphocholine (16:1) in the mitochondrial membrane. MLCL (2-16:1, 3-16:0, 4-18:1):PC (1-16:1, 2-18:1) acyltransferase, mitochondrial membrane (EC 2.3.1.23), encoded by Hanpo2_17521. PMID 22345606. Included by getModelFromHomology
- monolysocardiolipin (2-18:1, 3-16:0, 4-16:1) + phosphatidylcholine (1-16:1, 2-16:1) ⇌ cardiolipin (1-16:1, 2-18:1, 3-16:0, 4-16:1) + 1-acylglycerophosphocholine (16:1) in the mitochondrial membrane. MLCL (2-18:1, 3-16:0, 4-16:1):PC (1-16:1, 2-16:1) acyltransferase, mitochondrial membrane (EC 2.3.1.23), encoded by Hanpo2_17521. PMID 22345606. Included by getModelFromHomology
- H2O + cardiolipin (1-16:1, 2-18:1, 3-16:0, 4-16:1) → H+ + palmitate + monolysocardiolipin (1-16:1, 2-18:1, 4-16:1) in the mitochondrial membrane. CL (1-16:1, 2-18:1, 3-16:0, 4-16:1) phospholipase (3-position), mitochondrial membrane (EC 3.5.1.-), encoded by Hanpo2_44972. PMID 22345606. Included by getModelFromHomology
- monolysocardiolipin (1-16:1, 2-18:1, 4-16:1) + phosphatidylcholine (1-16:0, 2-16:1) ⇌ cardiolipin (1-16:1, 2-18:1, 3-16:1, 4-16:1) + 1-acylglycerophosphocholine (16:0) in the mitochondrial membrane. MLCL (1-16:1, 2-18:1, 4-16:1):PC (1-16:0, 2-16:1) acyltransferase, mitochondrial membrane (EC 2.3.1.23), encoded by Hanpo2_17521. PMID 22345606. Included by getModelFromHomology
- monolysocardiolipin (2-18:1, 3-16:1, 4-16:1) + phosphatidylcholine (1-16:0, 2-16:1) ⇌ cardiolipin (1-16:1, 2-18:1, 3-16:1, 4-16:1) + 1-acylglycerophosphocholine (16:0) in the mitochondrial membrane. MLCL (2-18:1, 3-16:1, 4-16:1):PC (1-16:0, 2-16:1) acyltransferase, mitochondrial membrane (EC 2.3.1.23), encoded by Hanpo2_17521. PMID 22345606. Included by getModelFromHomology
- monolysocardiolipin (2-18:1, 3-16:1, 4-16:1) + phosphatidylcholine (1-16:1, 2-16:1) ⇌ cardiolipin (1-16:1, 2-18:1, 3-16:1, 4-16:1) + 1-acylglycerophosphocholine (16:1) in the mitochondrial membrane. MLCL (2-18:1, 3-16:1, 4-16:1):PC (1-16:1, 2-16:1) acyltransferase, mitochondrial membrane (EC 2.3.1.23), encoded by Hanpo2_17521. PMID 22345606. Included by getModelFromHomology
- monolysocardiolipin (2-18:1, 3-16:1, 4-16:1) + phosphatidylcholine (1-18:0, 2-16:1) ⇌ cardiolipin (1-16:1, 2-18:1, 3-16:1, 4-16:1) + 1-acylglycerophosphocholine (18:0) in the mitochondrial membrane. MLCL (2-18:1, 3-16:1, 4-16:1):PC (1-18:0, 2-16:1) acyltransferase, mitochondrial membrane (EC 2.3.1.23), encoded by Hanpo2_17521. PMID 22345606. Included by getModelFromHomology
- monolysocardiolipin (2-18:1, 3-16:1, 4-16:1) + phosphatidylcholine (1-18:1, 2-16:1) ⇌ cardiolipin (1-16:1, 2-18:1, 3-16:1, 4-16:1) + 1-acylglycerophosphocholine (18:1) in the mitochondrial membrane. MLCL (2-18:1, 3-16:1, 4-16:1):PC (1-18:1, 2-16:1) acyltransferase, mitochondrial membrane (EC 2.3.1.23), encoded by Hanpo2_17521. PMID 22345606. Included by getModelFromHomology
- monolysocardiolipin (1-16:1, 2-18:1, 4-16:1) + phosphatidylcholine (1-16:1, 2-16:1) ⇌ cardiolipin (1-16:1, 2-18:1, 3-16:1, 4-16:1) + 1-acylglycerophosphocholine (16:1) in the mitochondrial membrane. MLCL (1-16:1, 2-18:1, 4-16:1):PC (1-16:1, 2-16:1) acyltransferase, mitochondrial membrane (EC 2.3.1.23), encoded by Hanpo2_17521. PMID 22345606. Included by getModelFromHomology
- monolysocardiolipin (1-16:1, 2-18:1, 4-16:1) + phosphatidylcholine (1-18:0, 2-16:1) ⇌ cardiolipin (1-16:1, 2-18:1, 3-16:1, 4-16:1) + 1-acylglycerophosphocholine (18:0) in the mitochondrial membrane. MLCL (1-16:1, 2-18:1, 4-16:1):PC (1-18:0, 2-16:1) acyltransferase, mitochondrial membrane (EC 2.3.1.23), encoded by Hanpo2_17521. PMID 22345606. Included by getModelFromHomology
- monolysocardiolipin (1-16:1, 2-18:1, 4-16:1) + phosphatidylcholine (1-18:1, 2-16:1) ⇌ cardiolipin (1-16:1, 2-18:1, 3-16:1, 4-16:1) + 1-acylglycerophosphocholine (18:1) in the mitochondrial membrane. MLCL (1-16:1, 2-18:1, 4-16:1):PC (1-18:1, 2-16:1) acyltransferase, mitochondrial membrane (EC 2.3.1.23), encoded by Hanpo2_17521. PMID 22345606. Included by getModelFromHomology
- monolysocardiolipin (2-18:1, 3-16:0, 4-16:1) + phosphatidylcholine (1-18:1, 2-16:1) ⇌ cardiolipin (1-16:1, 2-18:1, 3-16:0, 4-16:1) + 1-acylglycerophosphocholine (18:1) in the mitochondrial membrane. MLCL (2-18:1, 3-16:0, 4-16:1):PC (1-18:1, 2-16:1) acyltransferase, mitochondrial membrane (EC 2.3.1.23), encoded by Hanpo2_17521. PMID 22345606. Included by getModelFromHomology
- monolysocardiolipin (2-18:1, 3-16:0, 4-16:1) + phosphatidylcholine (1-16:0, 2-16:1) ⇌ cardiolipin (1-16:1, 2-18:1, 3-16:0, 4-16:1) + 1-acylglycerophosphocholine (16:0) in the mitochondrial membrane. MLCL (2-18:1, 3-16:0, 4-16:1):PC (1-16:0, 2-16:1) acyltransferase, mitochondrial membrane (EC 2.3.1.23), encoded by Hanpo2_17521. PMID 22345606. Included by getModelFromHomology

Subsystem: Glycerophospholipid metabolism